N(7)-methylguanine-tRNA biosynthesis in Ruegeria halocynthiae

Class: tRNA modification. Proteins placed by automatic annotation (unreviewed entries).

Member: tRNA (guanine(46)-N(7))-methyltransferase (EC 2.1.1.33). Genes: trmB (SAMN05444358_1011645, A0A1H2W1N0)
  guanosine(46) in tRNA + S-adenosyl-L-methionine = N(7)-methylguanosine(46) in tRNA + S-adenosyl-L-homocysteine [RHEA:42708]
